Siroheme biosynthesis in Chryseobacterium shigense

Class: Porphyrin-containing compound metabolism. Proteins placed by automatic annotation (unreviewed entries).

Sub-pathway: sirohydrochlorin from precorrin-2
Step 1 of 1: precorrin-2 dehydrogenase (EC 1.3.1.76). Genes: SAMN05421639_103621 (A0A1N7IG37)
  precorrin-2 + NAD(+) = sirohydrochlorin + NADH + 2 H(+) [RHEA:15613]
